Organism: Lotus japonicus
Source: MapMan bin assignment (MapMan store resource 543)

Genes assigned to this bin (1):
- lotjagi3g1v0403400

MapMan bin: Vesicle trafficking > multi-pathway trafficking regulation > vesicle tethering > HOPS/CORVET tethering complexes > CORVET-specific component VPS8
Identifier: 22.5.2.9.8
Parent bin: Vesicle trafficking > multi-pathway trafficking regulation > vesicle tethering > HOPS/CORVET tethering complexes
